Chorismate biosynthesis in Desulforhopalus singaporensis

Class: Metabolic intermediate biosynthesis. Proteins placed by automatic annotation (unreviewed entries).

Sub-pathway: chorismate from D-erythrose 4-phosphate and phosphoenolpyruvate
Step 2 of 7: 3-dehydroquinate synthase (EC 4.2.3.4). Genes: aroB (SAMN05660330_02058, A0A1H0QP47)
  7-phospho-2-dehydro-3-deoxy-D-arabino-heptonate = 3-dehydroquinate + phosphate [RHEA:21968]
Step 2 of 7: 3-dehydroquinate synthase (EC 4.2.3.4); shikimate kinase (EC 2.7.1.71). Genes: aroK (SAMN05660330_00563, A0A1H0KN51)
  7-phospho-2-dehydro-3-deoxy-D-arabino-heptonate = 3-dehydroquinate + phosphate [RHEA:21968]
  shikimate + ATP = 3-phosphoshikimate + ADP + H(+) [RHEA:13121]
Step 3 of 7: 3-dehydroquinate dehydratase (EC 4.2.1.10). Genes: aroD (SAMN05660330_02800, A0A1H0SSA9)
  3-dehydroquinate = 3-dehydroshikimate + H2O [RHEA:21096]
Step 4 of 7: shikimate dehydrogenase (NADP(+)) (EC 1.1.1.25). Genes: aroE (SAMN05660330_00890, A0A1H0LX99)
  shikimate + NADP(+) = 3-dehydroshikimate + NADPH + H(+) [RHEA:17737]
Step 5 of 7: shikimate kinase (EC 2.7.1.71). Genes: aroK (SAMN05660330_01610, A0A1H0PDH7)
  shikimate + ATP = 3-phosphoshikimate + ADP + H(+) [RHEA:13121]
Step 6 of 7: 3-phosphoshikimate 1-carboxyvinyltransferase (EC 2.5.1.19). Genes: aroA (SAMN05660330_01327, A0A1H0NAT9)
  3-phosphoshikimate + phosphoenolpyruvate = 5-O-(1-carboxyvinyl)-3-phosphoshikimate + phosphate [RHEA:21256]
Step 7 of 7: chorismate synthase (EC 4.2.3.5). Genes: aroC (SAMN05660330_00391, A0A1H0K037)
  5-O-(1-carboxyvinyl)-3-phosphoshikimate = chorismate + phosphate [RHEA:21020]
